# Cell wall organisation > pectin > rhamnogalacturonan I > biosynthesis

Organism: Zea mays
Source: MapMan bin assignment (MapMan store resource 537)

Cell wall organisation > pectin > rhamnogalacturonan I > biosynthesis > rhamnosyltransferase (RRT) (7):
LOC100304383 LOC103627678 LOC103634607 LOC103634857 LOC103639539 LOC103639891 LOC103649706

Cell wall organisation > pectin > rhamnogalacturonan I > biosynthesis > 1,5-alpha-arabinosyltransferase (ARAD) (1):
LOC100192046

Cell wall organisation > pectin > rhamnogalacturonan I > biosynthesis > beta-1,4-galactosyltransferase (GALS) (3):
LOC100191500, LOC100275601, LOC100278639

Cell wall organisation > pectin > rhamnogalacturonan I > biosynthesis > O-fucosyltransferase (PAGR) (3):
- LOC100285167 (uncharacterized LOC100285167)
- LOC100286190 (auxin-independent growth promoter-like protein)
- LOC100383057 (O-fucosyltransferase family protein)

Identifier: 21.3.2.1
Parent bin: Cell wall organisation > pectin > rhamnogalacturonan I
Child terms with annotated genes: Cell wall organisation > pectin > rhamnogalacturonan I > biosynthesis > rhamnosyltransferase (RRT) (7); Cell wall organisation > pectin > rhamnogalacturonan I > biosynthesis > 1,5-alpha-arabinosyltransferase (ARAD) (1); Cell wall organisation > pectin > rhamnogalacturonan I > biosynthesis > beta-1,4-galactosyltransferase (GALS) (3); Cell wall organisation > pectin > rhamnogalacturonan I > biosynthesis > O-fucosyltransferase (PAGR) (3)
